One subsystem of Path2Models BMID000000140317, a genome-scale metabolic model of Equus caballus: 1 reaction and 6 genes.
The model assigns no subsystems; reactions are grouped by the KEGG pathway of their KEGG reaction, so a group may be only a fragment of its pathway. Arrows are two-way because the pipeline did not curate directions.

- 2-oxoglutarate + L-tyrosine zwitterion <=> 3-(4-hydroxyphenyl)pyruvate + L-glutamate in the intracellular. L-tyrosine:2-oxoglutarate aminotransferase (EC 2.6.1.1, 2.6.1.5, 2.6.1.57, 2.6.1.9), encoded by TAT or GOT2 or GOT1 or LOC100055246 or LOC100147151 or IL4I1.

Genes: TAT, GOT2, GOT1, LOC100055246, LOC100147151, IL4I1

Subsystem: Novobiocin biosynthesis